# O-Antigen nucleotide sugar biosynthesis - Leptospira milleri
KEGG pathway lmil00541
Organism: Leptospira milleri (Prokaryotes > Bacteria > Spirochaetota > Leptospira)
Derived from the reference map by orthology, which does not show that the pathway is active here.
Only part of this genome's gene assignments is listed here.
Class: Metabolism > Glycan biosynthesis and metabolism

[ADP-LDmanHep biosynthesis, sedoheptulose-7P => ADP-LDmanHep (module M00064, partly present)]
(1) Sedoheptulose 7-phosphate => D-glycero-beta-D-manno-Heptose 7-phosphate. Reaction R05645.
(2) D-glycero-beta-D-manno-Heptose 7-phosphate => D-glycero-beta-D-manno-Heptose 1,7-bisphosphate. ATP + D-glycero-beta-D-manno-Heptose 7-phosphate <=> ADP + D-glycero-beta-D-manno-Heptose 1,7-bisphosphate (R05646, EC 2.7.1.167). Catalysed by D-glycero-beta-D-manno-heptose-7-phosphate kinase: rfaE1 (AB3N58_07585).
(3) D-glycero-beta-D-manno-Heptose 1,7-bisphosphate => D-glycero-beta-D-manno-Heptose 1-phosphate. Reaction R05647.
(4) D-glycero-beta-D-manno-Heptose 1-phosphate => ADP-D-glycero-beta-D-manno-heptose. ATP + D-glycero-beta-D-manno-Heptose 1-phosphate <=> Diphosphate + ADP-D-glycero-beta-D-manno-heptose (R05644, EC 2.7.7.70). Catalysed by D-glycero-beta-D-manno-heptose 1-phosphate adenylyltransferase: rfaE2 (AB3N58_07590).
(5) ADP-D-glycero-beta-D-manno-heptose <=> ADP-L-glycero-beta-D-manno-heptose (R05176, EC 5.1.3.20). Catalysed by ADP-L-glycero-D-manno-heptose 6-epimerase: rfaD (AB3N58_09240).

[CMP-KDO biosynthesis, ribulose-5P => CMP-KDO (module M00063, partly present)]
(1) D-Ribulose 5-phosphate <=> D-Arabinose 5-phosphate. Reaction R01530.
(2) D-Arabinose 5-phosphate => 3-Deoxy-D-manno-octulosonate 8-phosphate. 3-Deoxy-D-manno-octulosonate 8-phosphate + Orthophosphate <=> Phosphoenolpyruvate + D-Arabinose 5-phosphate + H2O (R03254, EC 2.5.1.55). Catalysed by 2-dehydro-3-deoxyphosphooctonate aldolase (KDO 8-P synthase): kdsA (AB3N58_07600).
(3) 3-Deoxy-D-manno-octulosonate 8-phosphate => 3-Deoxy-D-manno-octulosonate. Reaction R03350.
(4) 3-Deoxy-D-manno-octulosonate => CMP-3-deoxy-D-manno-octulosonate. CTP + 3-Deoxy-D-manno-octulosonate <=> Diphosphate + CMP-3-deoxy-D-manno-octulosonate (R03351, EC 2.7.7.38). Catalysed by 3-deoxy-manno-octulosonate cytidylyltransferase (CMP-KDO synthetase): kdsB (AB3N58_00900).

[Further reactions]
* dTDP-glucose => dTDP-4-oxo-6-deoxy-D-glucose. dTDP-glucose <=> dTDP-4-oxo-6-deoxy-D-glucose + H2O (R06513, EC 4.2.1.46). Catalysed by dTDP-glucose 4,6-dehydratase: rfbB (AB3N58_09410).
* GDP-mannose => GDP-4-dehydro-6-deoxy-D-mannose. GDP-mannose <=> GDP-4-dehydro-6-deoxy-D-mannose + H2O (R00888, EC 4.2.1.47). Catalysed by GDPmannose 4,6-dehydratase: gmd (AB3N58_00740).

[Modules complete in this genome]
* GDP-D-Rha biosynthesis, GDP-Man => GDP-D-Rha (M01018)
